Organism: Paenibacillus solani. Proteins placed by automatic annotation (unreviewed entries).

Sub-pathway: isopentenyl diphosphate from 1-deoxy-D-xylulose 5-phosphate
Step 1 of 6: 1-deoxy-D-xylulose-5-phosphate reductoisomerase (EC 1.1.1.267). Genes: dxr (AM231_13065, A0A0M1P6R1)
  2-C-methyl-D-erythritol 4-phosphate + NADP(+) = 1-deoxy-D-xylulose 5-phosphate + NADPH + H(+) [RHEA:13717]
Step 2 of 6: 2-C-methyl-D-erythritol 4-phosphate cytidylyltransferase (EC 2.7.7.60). Genes: ispD (AM231_27560, A0A0M1N3A0)
  2-C-methyl-D-erythritol 4-phosphate + CTP + H(+) = 4-CDP-2-C-methyl-D-erythritol + diphosphate [RHEA:13429]
Step 3 of 6: 4-(cytidine 5'-diphospho)-2-C-methyl-D-erythritol kinase (EC 2.7.1.148). Genes: ipk (AM231_24570, A0A0M1N126)
  4-CDP-2-C-methyl-D-erythritol + ATP = 4-CDP-2-C-methyl-D-erythritol 2-phosphate + ADP + H(+) [RHEA:18437]
Step 4 of 6: 2-C-methyl-D-erythritol 2,4-cyclodiphosphate synthase (EC 4.6.1.12). Genes: ispF (AM231_27565, A0A0M1N2K7)
  4-CDP-2-C-methyl-D-erythritol 2-phosphate = 2-C-methyl-D-erythritol 2,4-cyclic diphosphate + CMP [RHEA:23864]
Step 5 of 6: (E)-4-hydroxy-3-methylbut-2-enyl-diphosphate synthase (flavodoxin) (EC 1.17.7.3). Genes: ispG (AM231_02835, A0A0M1P1B9)
  (2E)-4-hydroxy-3-methylbut-2-enyl diphosphate + oxidized [flavodoxin] + H2O + 2 H(+) = 2-C-methyl-D-erythritol 2,4-cyclic diphosphate + reduced [flavodoxin] [RHEA:43604]
Step 6 of 6: 4-hydroxy-3-methylbut-2-enyl diphosphate reductase (EC 1.17.7.4). Genes: ispH (AM231_18285, A0A0M1NKD9)
  isopentenyl diphosphate + 2 oxidized [2Fe-2S]-[ferredoxin] + H2O = (2E)-4-hydroxy-3-methylbut-2-enyl diphosphate + 2 reduced [2Fe-2S]-[ferredoxin] + 2 H(+) [RHEA:24488]
  dimethylallyl diphosphate + 2 oxidized [2Fe-2S]-[ferredoxin] + H2O = (2E)-4-hydroxy-3-methylbut-2-enyl diphosphate + 2 reduced [2Fe-2S]-[ferredoxin] + 2 H(+) [RHEA:24825]

Pathway: isopentenyl diphosphate biosynthesis via DXP pathway (isoprenoid biosynthesis) in Paenibacillus solani.
